Cysteine Metabolism in Bacillus drentensis FJAT 10044
Subsystem of EMBL GEMs Bacillus drentensis FJAT 10044, a genome-scale metabolic model of Bacillus drentensis FJAT 10044. It holds 12 reactions and 16 genes.
The model file names no subsystems; reactions are grouped by the subsystem or pathway that their identifiers have in BiGG, VMH, KEGG or MetaCyc, so a group may be only a fragment of its pathway.

- Cys-Gly + H2O → L-Cysteine + Glycine in the cytosol. Alanyl aminopeptidase (cys-gly) (EC 3.4.13.18), encoded by A6753_RS23125 [WP_066258538_1] or WP_066260122.1.
- O-Acetyl-L-serine + Reduced thioredoxin + Thiosulfate ⇌ Acetate + L-Cysteine + H+ + Sulfite + Oxidized thioredoxin in the cytosol. Cysteine synthase  Thiosulfate (EC 2.5.1.47, 2.5.1.49, 4.2.99.8), encoded by cysK [WP_066249309_1].
- L-Cysteine + H2O → Hydrogen sulfide + Ammonium + Pyruvate in the cytosol. Cysteine Desulfhydrase (EC 4.4.1.8), encoded by megL [WP_066258175_1].
- O-Acetyl-L-serine + Hydrogen sulfide → Acetate + L-Cysteine + H+ in the cytosol. Cysteine synthase (EC 2.5.1.65), encoded by cysK [WP_066258231_1] or A6753_RS23315 [WP_066258616_1].
- L-Cysteine → L-Alanine + Sulfur in the cytosol. Cysteine desulfurase, encoded by A6753_RS21060 [WP_066257807_1].
- O-Acetyl-L-serine + Hydrogen sulfide → Acetate + L-Cysteine in the cytosol. Cysteine synthase (EC 2.5.1.47, 2.5.1.65), encoded by cysK [WP_066249309_1].
- ATP + GTP + H2O + Sulfate → Adenosine 5'-phosphosulfate + GDP + Phosphate + Diphosphate in the cytosol. Sulfate adenyltransferase (EC 2.7.7.4), encoded by tuf [WP_066249392_1].
- Adenosine 5'-phosphosulfate + ATP → ADP + H+ + 3'-Phosphoadenylyl sulfate in the cytosol. Adenylyl-sulfate kinase (EC 2.7.1.25), encoded by A6753_RS00570 [WP_066248466_1] or cysC [WP_066253392_1].
- 3'-Phosphoadenylyl sulfate + Reduced thioredoxin → 2 H+ + Adenosine 3',5'-bisphosphate + Sulfite + Oxidized thioredoxin in the cytosol. Phosphoadenylyl-sulfate reductase (thioredoxin) (EC 1.8.4.8), encoded by A6753_RS11665 [WP_066253386_1] or trxA [WP_066258015_1].
- H2O + Adenosine 3',5'-bisphosphate → AMP + Phosphate in the cytosol. 3',5'-bisphosphate nucleotidase (EC 3.1.3.7), no gene assigned.
- Acetyl-CoA + L-Serine ⇌ O-Acetyl-L-serine + CoA in the cytosol. Serine O-acetyltransferase (EC 2.3.1.30), encoded by A6753_RS00525 [WP_066248443_1] or cysE [WP_066249349_1] or A6753_RS08355 [WP_066252081_1].
- O-Acetyl-L-serine + Thiosulfate → Acetate + S-Sulfo-L-cysteine in the cytosol. O-acetyl-L-serine sulfhydrylase (EC 2.5.1.47), encoded by cysK [WP_066249309_1] or A6753_RS22885 [WP_066258442_1] or fliI [WP_066259149_1].